A KEGG organism pathway
Organism: Dietzia psychralcaliphila (Prokaryotes > Bacteria > Actinomycetota > Dietzia)
Genes are placed on KEGG's reference pathway by orthology. The organism may not use every step.

## Interactions and regulation (reference wiring, genes placed by orthology)
A6048_16895 [ptsI] activates A6048_16915 [ptsH] by phosphorylation.
A6048_16915 [ptsH] activates A6048_16910 [fruA] by phosphorylation.
A6048_16905 [fruK] is linked to beta-D-Fructose 1,6-bisphosphate (relation type not given).

## Genes
A6048_16895: phosphoenolpyruvate--protein phosphotransferase [K08483; EC 2.7.3.9]
A6048_16915: serine kinase [K02784]
A6048_16910: PTS lactose transporter subunit IIC [K02770; EC 2.7.1.202]
A6048_16905: 1-phosphofructokinase [K00882; EC 2.7.1.56]

Name of this pathway: Phosphotransferase system (PTS) - Dietzia psychralcaliphila
KEGG pathway dpc02060
Class: Environmental Information Processing > Membrane transport
